L-arginine biosynthesis in Capsicum baccatum

Class: Amino-acid biosynthesis. Proteins placed by automatic annotation (unreviewed entries).

Sub-pathway: N(2)-acetyl-L-ornithine from L-glutamate
Step 1 of 4: amino-acid N-acetyltransferase (EC 2.3.1.1). Genes: CQW23_10154 (A0A2G2WYT1), CQW23_05356 (A0A2G2XHA8)
  L-glutamate + acetyl-CoA = N-acetyl-L-glutamate + CoA + H(+) [RHEA:24292]
Step 1 of 4: amino-acid N-acetyltransferase (EC 2.3.1.1); glutamate N-acetyltransferase (EC 2.3.1.35). Genes: CQW23_21500 (A0A2G2VY62)
  L-glutamate + acetyl-CoA = N-acetyl-L-glutamate + CoA + H(+) [RHEA:24292]
  N(2)-acetyl-L-ornithine + L-glutamate = N-acetyl-L-glutamate + L-ornithine [RHEA:15349]
Step 3 of 4: N-acetyl-gamma-glutamyl-phosphate reductase (EC 1.2.1.38). Genes: CQW23_20841 (A0A2G2W9V1)
  N-acetyl-L-glutamate 5-semialdehyde + phosphate + NADP(+) = N-acetyl-L-glutamyl 5-phosphate + NADPH + H(+) [RHEA:21588]
Step 4 of 4: acetylornithine transaminase (EC 2.6.1.11). Genes: CQW23_00311 (A0A2G2XKC7)
  N(2)-acetyl-L-ornithine + 2-oxoglutarate = N-acetyl-L-glutamate 5-semialdehyde + L-glutamate [RHEA:18049]

Not placed at a step:
Other members. Genes: CQW23_30133 (A0A2G2VBH5), CQW23_25439 (A0A2G2VL07)
